Pathway: Efferocytosis - Aminobacter aminovorans
KEGG pathway aak04148
Organism: Aminobacter aminovorans (Prokaryotes > Bacteria > Alphaproteobacteria > Aminobacter)
Genes are placed on KEGG's reference pathway by orthology. The organism may not use every step.
Class: Cellular Processes > Transport and catabolism

## Genes
- AA2016_0896: Arginase [K01476; EC 3.5.3.1]
- AA2016_2063: ornithine decarboxylase [K01581; EC 4.1.1.17]
- AA2016_2785: ornithine decarboxylase [K01581; EC 4.1.1.17]
- AA2016_2407: ubiquinol-cytochrome C reductase [K00411; EC 7.1.1.8]
